MapMan bin: RNA processing > pre-mRNA splicing > U2-type-intron-specific major spliceosome > U4/U6 U5 small nuclear ribonucleoprotein particle (snRNP)
Species: Zoysia japonica ssp. nagirizaki
Database: MapMan bin assignment (PLAZA 5.0)
Identifier: 16.2.1.5
Parent bin: RNA processing > pre-mRNA splicing > U2-type-intron-specific major spliceosome
Child terms with annotated genes: RNA processing > pre-mRNA splicing > U2-type-intron-specific major spliceosome > U4/U6 U5 small nuclear ribonucleoprotein particle (snRNP) > protein factor (snRNP27) (1); RNA processing > pre-mRNA splicing > U2-type-intron-specific major spliceosome > U4/U6 U5 small nuclear ribonucleoprotein particle (snRNP) > protein factor (SNU23) (2); RNA processing > pre-mRNA splicing > U2-type-intron-specific major spliceosome > U4/U6 U5 small nuclear ribonucleoprotein particle (snRNP) > protein factor (PRPF3) (1); RNA processing > pre-mRNA splicing > U2-type-intron-specific major spliceosome > U4/U6 U5 small nuclear ribonucleoprotein particle (snRNP) > protein factor (USP39) (2)

RNA processing > pre-mRNA splicing > U2-type-intron-specific major spliceosome > U4/U6 U5 small nuclear ribonucleoprotein particle (snRNP) > protein factor (snRNP27) (1):
Zjn_sc00017.1.g05735.1.br

RNA processing > pre-mRNA splicing > U2-type-intron-specific major spliceosome > U4/U6 U5 small nuclear ribonucleoprotein particle (snRNP) > protein factor (SNU23) (2):
- Zjn_sc00009.1.g10720.1.sm.mkhc
- Zjn_sc00040.1.g00940.1.sm.mkhc

RNA processing > pre-mRNA splicing > U2-type-intron-specific major spliceosome > U4/U6 U5 small nuclear ribonucleoprotein particle (snRNP) > protein factor (PRPF3) (1):
- Zjn_sc00026.1.g03000.1.sm.mkhc

RNA processing > pre-mRNA splicing > U2-type-intron-specific major spliceosome > U4/U6 U5 small nuclear ribonucleoprotein particle (snRNP) > protein factor (USP39) (2):
- Zjn_sc00008.1.g02140.1.sm.mkhc
- Zjn_sc00068.1.g01480.1.am.mkhc
